2763667.3 (emmamglass/ProbioticsAndWomensHealth): Pyrimidine metabolism
Organism: Wansuia hejianensis
65 reactions and 55 genes.
The model file names no subsystems; reactions are grouped by the subsystem or pathway that their identifiers have in BiGG, VMH, KEGG or MetaCyc, so a group may be only a fragment of its pathway.
Identifiers like bhan:CGC63_04225 are KEGG genes, often of other species, which seem to stand in for this genome's matching genes.

1. CARBPSYN-RXN (rxn38060_c), EC 6.3.5.5
   L-Glutamine + H2CO3 + H2O + 2 ATP → Carbamoylphosphate + 2 ADP + Phosphate + L-Glutamate + 2 H+  (cytosol)
   Genes: haxi:HAALTHF_04080n or bhan:CGC63_04225 or csci:HDCHBGLK_01948 or ptb:DER53_08370 or bhan:CGC63_04220

2. ASPCARBTRANS-RXN (rxn35448_c), EC 2.1.3.2
   L-Aspartate + Carbamoylphosphate → N-Carbamoyl-L-aspartate + Phosphate + H+  (cytosol)
   Genes: bhan:CGC63_08410 or rgn:RGna_02150

3. Dihydroorotase (rxn35449_c), EC 3.5.2.3
   H+ + N-Carbamoyl-L-aspartate ⇌ S-Dihydroorotate + H2O  (cytosol)
   Genes: trb:HB776_25815 or blau:DQQ01_11580

4. (S)-Dihydroorotate:Nad+ Oxidoreductase (rxn01361_c), EC 1.3.1.14, 1.3.3.2
   NAD + S-Dihydroorotate ⇌ NADH + H+ + Orotate  (cytosol)
   Genes: tsu:Tresu_2513 or rob:CK5_10090

5. OPRT (rxn38243_c), EC 2.4.2.10
   Orotidylic acid + PPi + H+ ⇌ Orotate + PRPP  (cytosol)
   Genes: fpa:FPR_18380 or lacy:A4V08_30810

6. UMP diphosphorylase (rxn29942_c), EC 2.4.2.9
   Uracil + PRPP → PPi + H+ + UMP  (cytosol)
   Genes: blau:DQQ01_02170

7. Ump Kinase (rxn32095_c), EC 2.7.4.14, 2.7.4.22, 2.7.4.4
   UMP + ATP + H+ ⇌ ADP + UDP  (cytosol)
   Genes: ele:Elen_0106 or rgn:RGna_17150 or byl:A4V09_06825 or lua:D4A81_05400 or cbol:CGC65_12790 or anr:Ana3638_08375 or bpro:PMF13cell1_04515

8. Rxnqt-4150 (rxn31059_c), EC 3.1.3.5
   H2O + UMP → Uridine + Phosphate  (cytosol)
   Genes: bana:BARAN1_0251 or cpas:Clopa_3896

9. Uridine:Phosphate Alpha-D-Ribosyltransferase (rxn01366_c), EC 2.4.2.2, 2.4.2.3
   Phosphate + Uridine ⇌ Uracil + Ribose 1-phosphate  (cytosol)
   Genes: arf:AR1Y2_3496

10. 5,6-Dihydrouracil:NAD+ oxidoreductase (rxn00719_c), EC 1.3.1.1
   Hydrouracil + NAD ⇌ NADH + H+ + Uracil  (cytosol)
   Genes: aar:Acear_0460

11. deoxyuridine:orthophosphate 2-deoxy-D-ribosyltransferase (rxn01799_c), EC 2.4.2.1, 2.4.2.23, 2.4.2.3
   Phosphate + Deoxyuridine ⇌ Uracil + deoxyribose-1-phosphate  (cytosol)
   Genes: arf:AR1Y2_3496 or lacy:A4V08_19220

12. Thymidine:Phosphate Deoxy-Alpha-D-Ribosyltransferase (rxn01146_c), EC 2.4.2.2, 2.4.2.4
   Phosphate + Thymidine ⇌ deoxyribose-1-phosphate + Thymine  (cytosol)
   Genes: arf:AR1Y2_3496

13. 5,6-Dihydrothymine:NAD+ oxidoreductase (rxn01027_c), EC 1.3.1.1
   Dihydrothymine + NAD ⇌ Thymine + NADH + H+  (cytosol)
   Genes: aar:Acear_0460

14. 5-Methylcytosine aminohydrolase (rxn01025_c), EC 3.5.4.1
   5-Methylcytosine + H2O + H+ ⇌ Thymine + NH3  (cytosol)
   Genes: cpor:BED41_09815

15. Cytidine:orthophosphate alpha-D-ribosyltransferase (rxn01648_c), EC 2.4.2.2
   Cytosine + Ribose 1-phosphate → Phosphate + Cytidine  (cytosol)
   Genes: arf:AR1Y2_3496

16. Cytidine Deaminase (rxn33463_c), EC 3.5.4.5
   H2O + H+ + Cytidine ⇌ NH3 + Uridine  (cytosol)
   Genes: cby:CLM_3820 or blau:DQQ01_04440

17. ITP:uridine 5'-phosphotransferase (rxn00715_c), EC 2.7.1.48
   ITP + Uridine ⇌ H+ + IDP + UMP  (cytosol)
   Genes: bpro:PMF13cell1_04412

18. ITP:cytidine 5'-phosphotransferase (rxn00707_c), EC 2.7.1.48
   ITP + Cytidine ⇌ CMP + H+ + IDP  (cytosol)
   Genes: bpro:PMF13cell1_04412

19. dUTP:uridine 5'-phosphotransferase (rxn01679_c), EC 2.7.1.48
   Uridine + dUTP ⇌ H+ + UMP + dUDP  (cytosol)
   Genes: bpro:PMF13cell1_04412

20. dGTP:uridine 5'-phosphotransferase (rxn01370_c), EC 2.7.1.48
   dGTP + Uridine ⇌ H+ + UMP + dGDP  (cytosol)
   Genes: bpro:PMF13cell1_04412

21. GTP:uridine 5'-phosphotransferase (rxn38833_c), EC 2.7.1.48
   GTP + Uridine ⇌ GDP + H+ + UMP  (cytosol)
   Genes: bpro:PMF13cell1_04412

22. UTP:uridine 5'-phosphotransferase (rxn00712_c), EC 2.7.1.48
   UTP + Uridine ⇌ UDP + H+ + UMP  (cytosol)
   Genes: bpro:PMF13cell1_04412

23. dCTP:uridine 5'-phosphotransferase (rxn01674_c), EC 2.7.1.48
   Uridine + dCTP ⇌ H+ + UMP + dCDP  (cytosol)
   Genes: bpro:PMF13cell1_04412

24. dTTP:uridine 5'-phosphotransferase (rxn01516_c), EC 2.7.1.48
   Uridine + TTP ⇌ H+ + UMP + dTDP  (cytosol)
   Genes: bpro:PMF13cell1_04412

25. ATP:uridine 5'-phosphotransferase (rxn38831_c), EC 2.7.1.48
   ATP + Uridine ⇌ ADP + H+ + UMP  (cytosol)
   Genes: bpro:PMF13cell1_04412

26. dATP:uridine 5'-phosphotransferase (rxn01129_c), EC 2.7.1.48
   dATP + Uridine ⇌ H+ + UMP + dADP  (cytosol)
   Genes: bpro:PMF13cell1_04412

27. dATP:cytidine 5'-phosphotransferase (rxn01128_c), EC 2.7.1.48
   dATP + Cytidine ⇌ CMP + H+ + dADP  (cytosol)
   Genes: bpro:PMF13cell1_04412

28. dTTP:cytidine 5'-phosphotransferase (rxn01515_c), EC 2.7.1.48
   TTP + Cytidine ⇌ dTDP + CMP + H+  (cytosol)
   Genes: bpro:PMF13cell1_04412

29. Cytidylate Kinase (rxn28376_c), EC 2.7.4.14, 2.7.4.25
   dCMP + ATP + H+ ⇌ dCDP + ADP  (cytosol)
   Genes: ele:Elen_0106 or rgn:RGna_17150 or byl:A4V09_06825 or lua:D4A81_05400 or cbol:CGC65_12790 or anr:Ana3638_08375

30. dCDP nucleotidohydrolase (rxn01221_c), EC 3.6.1.12, 3.6.1.6
   H2O + dCDP → Phosphate + 2 H+ + dCMP  (cytosol)
   Genes: ppun:PP4_47220

31. Dcmp Aminohydrolase (rxn31917_c), EC 3.5.4.12
   H2O + H+ + dCMP ⇌ dUMP + NH3  (cytosol)
   Genes: anr:Ana3638_21015 or rob:CK5_21140

32. 5'-Nucleotidase (Dump) (rxn29956_c), EC 3.1.3.5
   H2O + dUMP → Deoxyuridine + Phosphate  (cytosol)
   Genes: bana:BARAN1_0251 or cpas:Clopa_3896

33. Deoxycytidine aminohydrolase (rxn01800_c), EC 3.5.4.14, 3.5.4.5
   H2O + H+ + Deoxycytidine ⇌ NH3 + Deoxyuridine  (cytosol)
   Genes: cby:CLM_3820 or blau:DQQ01_04440

34. 5,10-Methylenetetrahydrofolate,Nadph:Dump C-Methyltransferase (rxn04464_c), EC 2.1.1.148
   5-10-Methylenetetrahydrofolate + dUMP + FADH2 ⇌ FAD + Tetrahydrofolate + dTMP  (cytosol)
   Genes: blau:DQQ01_00695

35. 5'-nucleotidase (dTMP) (rxn29955_c), EC 3.1.3.35, 3.1.3.5
   dTMP + H2O → Thymidine + Phosphate  (cytosol)
   Genes: bana:BARAN1_0251 or cpas:Clopa_3896

36. 5,10-Methylenetetrahydrofolate:dUMP C-methyltransferase (rxn32556_c), EC 2.1.1.45
   5-10-Methylenetetrahydrofolate + dUMP → dTMP + Dihydrofolate  (cytosol)
   Genes: cct:CC1_24960

37. 5'-Nucleotidase (Dcmp) (rxn29952_c), EC 3.1.3.-, 3.1.3.5
   H2O + dCMP → Deoxycytidine + Phosphate  (cytosol)
   Genes: bana:BARAN1_0251 or cpas:Clopa_3896

38. 2'-Deoxycytidine diphosphate:oxidized-thioredoxin 2'-oxidoreductase (rxn30430_c), EC 1.17.4.1
   CDP + trdrd ⇌ H2O + dCDP + trdox  (cytosol)
   Genes: nfn:NFRAN_1857 or calo:Cal7507_4553 or hdh:G5B40_05200 or blau:DQQ01_09130 or fpla:A4U99_14175

39. dCTP:cytidine 5'-phosphotransferase (rxn01705_c), EC 2.7.1.48
   dCTP + Cytidine ⇌ CMP + H+ + dCDP  (cytosol)
   Genes: bpro:PMF13cell1_04412

40. Thioredoxin Reductase (Nadph) (rxn32758_c), EC 1.6.4.5, 1.8.1.9
   NADPH + H+ + trdox ⇌ NADP + trdrd  (cytosol)
   Genes: cso:CLS_36880 or bph:Bphy_4265 or psim:KR76_26690 or mkn:MKAN_27165

41. 2'-Deoxyuridine 5'-diphosphate:oxidized-thioredoxin (rxn30431_c), EC 1.17.4.1
   UDP + trdrd ⇌ dUDP + H2O + trdox  (cytosol)
   Genes: nfn:NFRAN_1857 or calo:Cal7507_4553 or hdh:G5B40_05200 or blau:DQQ01_09130 or fpla:A4U99_14175

42. dUTP:cytidine 5'-phosphotransferase (rxn01706_c), EC 2.7.1.48
   dUTP + Cytidine ⇌ CMP + H+ + dUDP  (cytosol)
   Genes: bpro:PMF13cell1_04412

43. dGTP:cytidine 5'-phosphotransferase (rxn01510_c), EC 2.7.1.48
   dGTP + Cytidine ⇌ CMP + H+ + dGDP  (cytosol)
   Genes: bpro:PMF13cell1_04412

44. UTP:cytidine 5'-phosphotransferase (rxn00368_c), EC 2.7.1.48
   UTP + Cytidine ⇌ UDP + CMP + H+  (cytosol)
   Genes: bpro:PMF13cell1_04412

45. ATP:cytidine 5'-phosphotransferase (rxn00365_c), EC 2.7.1.-, 2.7.1.213, 2.7.1.48
   ATP + Cytidine ⇌ ADP + CMP + H+  (cytosol)
   Genes: bpro:PMF13cell1_04412

46. GTP:cytidine 5'-phosphotransferase (rxn00369_c), EC 2.7.1.-, 2.7.1.48
   GTP + Cytidine ⇌ GDP + CMP + H+  (cytosol)
   Genes: bpro:PMF13cell1_04412

47. Cytidylate Kinase (rxn27766_c), EC 2.7.4.14, 2.7.4.25
   CMP + ATP + H+ ⇌ ADP + CDP  (cytosol)
   Genes: ele:Elen_0106 or rgn:RGna_17150 or byl:A4V09_06825 or lua:D4A81_05400 or cbol:CGC65_12790 or anr:Ana3638_08375

48. Cytidine-5'-Monophosphate Phosphohydrolase (rxn32982_c), EC 3.1.3.5, 3.1.3.91
   H2O + CMP → Cytidine + Phosphate  (cytosol)
   Genes: bana:BARAN1_0251 or cpas:Clopa_3896

49. P1,P4-Bis(5'-Uridyl)-Tetraphosphate Uridylohydrolase (rxn00714_c), EC 3.6.1.17
   UppppU + H2O → UTP + H+ + UMP  (cytosol)
   Genes: tth:TT_C1859

50. CTP synthase (rxn33242_c), EC 6.3.4.2
   H2O + ATP + L-Glutamine + UTP → ADP + Phosphate + L-Glutamate + CTP + 2 H+  (cytosol)
   Genes: bpro:PMF13cell1_01490

51. Ctp Diphosphohydrolase (Diphosphate-Forming) (rxn00367_c), EC 3.6.1.-, 3.6.1.65, 3.6.1.8
   CTP + H2O → PPi + CMP + 2 H+  (cytosol)
   Genes: gan:UMN179_00925

52. Utp:Ammonia Ligase (Adp-Forming) (rxn32058_c), EC 6.3.4.2
   ATP + NH3 + UTP → ADP + Phosphate + CTP + 2 H+  (cytosol)
   Genes: bpro:PMF13cell1_01490

53. Uridine triphosphate pyrophosphohydrolase (rxn00463_c), EC 3.6.1.19, 3.6.1.8
   H2O + UTP → PPi + 2 H+ + UMP  (cytosol)
   Genes: gan:UMN179_00925

54. Dutp Pyrophosphatase (rxn32257_c), EC 3.6.1.19, 3.6.1.23
   dUTP + H2O → PPi + 2 H+ + dUMP  (cytosol)
   Genes: ntr:B0W44_04475 or pbq:C3V37_07720 or cso:CLS_30680 or blau:DQQ01_13805

55. Udpglucose Pyrophosphohydrolase (rxn29978_c), EC 3.6.1.45, 3.6.1.8, 3.6.1.9
   H2O + UDP-glucose → 2 H+ + Glucose-1-phosphate + UMP  (cytosol)
   Genes: gan:UMN179_00925

56. 2',3'-Cyclic UMP 3'-nucleotidohydrolase (rxn19341_c), EC 3.1.4.16
   2',3'-Cyclic UMP + H2O ⇌ 3'-UMP + H+  (cytosol)
   Genes: marr:BKP56_06495

57. 3'-nucleotidase (3'-UMP) (rxn17767_c), EC 3.1.3.6
   H2O + 3'-UMP → Phosphate + Uridine  (cytosol)
   Genes: marr:BKP56_06495

58. 2',3'-Cyclic CMP 3'-nucleotidohydrolase (rxn19340_c), EC 3.1.4.16
   2',3'-Cyclic CMP + H2O ⇌ 3'-CMP + H+  (cytosol)
   Genes: marr:BKP56_06495

59. 3'-nucleotidase (3'-cMP) (rxn17766_c), EC 3.1.3.6
   H2O + 3'-CMP → Phosphate + Cytidine  (cytosol)
   Genes: marr:BKP56_06495

60. dCTP nucleotidohydrolase (rxn01222_c), EC 3.6.1.12, 3.6.1.65, 3.6.1.9
   dCTP + H2O → PPi + 2 H+ + dCMP  (cytosol)
   Genes: ppun:PP4_47220

61. Cytosine aminohydrolase (rxn00717_c), EC 3.5.4.1
   H2O + H+ + Cytosine → NH3 + Uracil  (cytosol)
   Genes: cpor:BED41_09815

62. ODCase (rxn38244_c), EC 4.1.1.23
   H+ + Orotidylic acid → CO2 + UMP  (cytosol)
   Genes: blab:EYS05_00055

63. (Z)-3-ureidoacrylate-peracid amidohydrolase (rxn16794_c), EC 3.5.1.-, 3.5.1.110
   (2Z)-3-(carbamoylamino)prop-2-eneperoxoic acid + H2O ⇌ (2Z)-3-aminoprop-2-eneperoxoic acid + H+ + Carbamate  (cytosol)
   Genes: pste:PSTEL_19995

64. Ureidoacrylate Amidohydrolase (rxn16826_c), EC 3.5.1.110
   (2Z)-3-(carbamoylamino)prop-2-enoate + H2O → (2Z)-3-aminoprop-2-enoate + H+ + Carbamate  (cytosol)
   Genes: pste:PSTEL_19995

65. 3-Hydroxypropionate:Nadp+ Oxidoreductase (rxn16149_c), EC 1.1.1.-, 1.1.1.298
   Hydracrylic acid + NADP ⇌ 3-Oxopropanoate + NADPH + H+  (cytosol)
   Genes: camr:CAQ16704_0959